A KEGG organism pathway
Organism: Lachnoanaerobaculum gingivalis (Prokaryotes > Bacteria > Clostridia > Lachnoanaerobaculum)
Derived from the reference map by orthology, which does not show that the pathway is active here.

## Reaction sequence 1 (genes listed for only part of it)
Step 1: 5-Phospho-alpha-D-ribose 1-diphosphate + L-Glutamine => 5-Phosphoribosylamine. 5-Phosphoribosylamine + Diphosphate + L-Glutamate <=> L-Glutamine + 5-Phospho-alpha-D-ribose 1-diphosphate + H2O (R01072, EC 2.4.2.14). Catalysed by amidophosphoribosyltransferase: QJR73_07540.
Step 2: 5-Phosphoribosylamine => 5'-Phosphoribosylglycinamide. ATP + 5-Phosphoribosylamine + Glycine <=> ADP + Orthophosphate + 5'-Phosphoribosylglycinamide (R04144, EC 6.3.4.13). Catalysed by phosphoribosylamine---glycine ligase: purD (QJR73_02300).
Step 3: 5'-Phosphoribosylglycinamide => 5'-Phosphoribosyl-N-formylglycinamide. 10-Formyltetrahydrofolate + 5'-Phosphoribosylglycinamide <=> Tetrahydrofolate + 5'-Phosphoribosyl-N-formylglycinamide (R04325, EC 2.1.2.2). Catalysed by phosphoribosylglycinamide formyltransferase 1: purN (QJR73_02295).
Step 4: 5'-Phosphoribosyl-N-formylglycinamide => 2-(Formamido)-N1-(5'-phosphoribosyl)acetamidine. ATP + 5'-Phosphoribosyl-N-formylglycinamide + L-Glutamine + H2O <=> ADP + Orthophosphate + 2-(Formamido)-N1-(5'-phosphoribosyl)acetamidine + L-Glutamate (R04463, EC 6.3.5.3). Catalysed by phosphoribosylformylglycinamidine synthase: QJR73_08080.
Step 5: 2-(Formamido)-N1-(5'-phosphoribosyl)acetamidine => Aminoimidazole ribotide. ATP + 2-(Formamido)-N1-(5'-phosphoribosyl)acetamidine <=> ADP + Orthophosphate + Aminoimidazole ribotide (R04208, EC 6.3.3.1). Catalysed by phosphoribosylformylglycinamidine cyclo-ligase: purM (QJR73_02290).
Step 6: Aminoimidazole ribotide => 5-Carboxyamino-1-(5-phospho-D-ribosyl)imidazole. Reaction R07404. No gene is listed for this step.
Step 7: 5-Carboxyamino-1-(5-phospho-D-ribosyl)imidazole <=> 1-(5-Phospho-D-ribosyl)-5-amino-4-imidazolecarboxylate (R07405, EC 5.4.99.18). Catalysed by 5-(carboxyamino)imidazole ribonucleotide mutase: purE (QJR73_02285).
Step 8: 1-(5-Phospho-D-ribosyl)-5-amino-4-imidazolecarboxylate <=> 1-(5'-Phosphoribosyl)-5-amino-4-(N-succinocarboxamide)-imidazole. ATP + 1-(5-Phospho-D-ribosyl)-5-amino-4-imidazolecarboxylate + L-Aspartate <=> ADP + Orthophosphate + 1-(5'-Phosphoribosyl)-5-amino-4-(N-succinocarboxamide)-imidazole (R04591, EC 6.3.2.6). Catalysed by phosphoribosylaminoimidazole-succinocarboxamide synthase: QJR73_03565.
Step 9: 1-(5'-Phosphoribosyl)-5-amino-4-(N-succinocarboxamide)-imidazole <=> 1-(5'-Phosphoribosyl)-5-amino-4-imidazolecarboxamide. 1-(5'-Phosphoribosyl)-5-amino-4-(N-succinocarboxamide)-imidazole <=> Fumarate + 1-(5'-Phosphoribosyl)-5-amino-4-imidazolecarboxamide (R04559, EC 4.3.2.2). Catalysed by adenylosuccinate lyase: purB (QJR73_03570).
Step 10: 1-(5'-Phosphoribosyl)-5-amino-4-imidazolecarboxamide => 1-(5'-Phosphoribosyl)-5-formamido-4-imidazolecarboxamide. 10-Formyltetrahydrofolate + 1-(5'-Phosphoribosyl)-5-amino-4-imidazolecarboxamide <=> Tetrahydrofolate + 1-(5'-Phosphoribosyl)-5-formamido-4-imidazolecarboxamide (R04560, EC 2.1.2.3). Catalysed by phosphoribosylaminoimidazolecarboxamide formyltransferase / IMP cyclohydrolase: QJR73_06150.
Step 11: 1-(5'-Phosphoribosyl)-5-formamido-4-imidazolecarboxamide <=> IMP. IMP + H2O <=> 1-(5'-Phosphoribosyl)-5-formamido-4-imidazolecarboxamide (R01127, EC 3.5.4.10). Catalysed by phosphoribosylaminoimidazolecarboxamide formyltransferase / IMP cyclohydrolase: QJR73_06150.

## Reaction sequence 2 (genes listed for only part of it)
Step 1: IMP => Xanthosine 5'-phosphate. IMP + NAD+ + H2O <=> Xanthosine 5'-phosphate + NADH + H+ (R01130, EC 1.1.1.205). Catalysed by IMP dehydrogenase: guaB (QJR73_02305).
Step 2: Xanthosine 5'-phosphate => GMP. ATP + Xanthosine 5'-phosphate + Ammonia <=> AMP + Diphosphate + GMP (R01230, EC 6.3.5.2). Catalysed by GMP synthase (glutamine-hydrolysing): guaA (QJR73_09060). Alternatively: ATP + Xanthosine 5'-phosphate + L-Glutamine + H2O <=> AMP + Diphosphate + GMP + L-Glutamate (R01231, EC 6.3.5.2). Catalysed by GMP synthase (glutamine-hydrolysing): guaA.
Step 3: GMP <=> GDP. ATP + GMP <=> ADP + GDP (R00332, EC 2.7.4.8). Catalysed by guanylate kinase: gmk (QJR73_05460).
Step 4: GDP <=> GTP. Reaction R00330. No gene is listed for this step.

## Reaction sequence 3 (genes listed for only part of it)
Step 1: IMP => N6-(1,2-Dicarboxyethyl)-AMP. GTP + IMP + L-Aspartate <=> GDP + Orthophosphate + N6-(1,2-Dicarboxyethyl)-AMP (R01135, EC 6.3.4.4). Catalysed by adenylosuccinate synthase: QJR73_03575.
Step 2: N6-(1,2-Dicarboxyethyl)-AMP => AMP. N6-(1,2-Dicarboxyethyl)-AMP <=> Fumarate + AMP (R01083, EC 4.3.2.2). Catalysed by adenylosuccinate lyase: purB.
Step 3: AMP <=> ADP. ATP + AMP <=> 2 ADP (R00127, EC 2.7.4.3). Catalysed by adenylate kinase: QJR73_02760.
Step 4: ADP <=> ATP. Reaction R00331. No gene is listed for this step.

## Reaction sequence 4 (genes listed for only part of it)
Step 1: GMP => Guanosine. Reaction R01227. No gene is listed for this step.
Step 2: Guanosine <=> Guanine. Guanosine + Orthophosphate <=> Guanine + alpha-D-Ribose 1-phosphate (R02147, EC 2.4.2.1). Catalysed by purine-nucleoside phosphorylase: QJR73_07450; purine-nucleoside/S-methyl-5'-thioadenosine phosphorylase / adenosine deaminase: pgeF (QJR73_12130).
Step 3: Guanine => Xanthine. Guanine + H2O <=> Xanthine + Ammonia (R01676, EC 3.5.4.3). Catalysed by guanine deaminase: QJR73_02470.
Step 4: Xanthine => Urate. Xanthine + NAD+ + H2O <=> Urate + NADH + H+ (R02103, EC 1.17.1.4). Catalysed by xanthine dehydrogenase molybdenum-binding subunit: xdhA (QJR73_02475); xanthine dehydrogenase FAD-binding subunit: xdhB (QJR73_02480).

## Further reactions
  Adenosine => Inosine. Adenosine + H2O <=> Inosine + Ammonia (R01560, EC 3.5.4.4). Catalysed by adenosine deaminase: add (QJR73_07460); purine-nucleoside/S-methyl-5'-thioadenosine phosphorylase / adenosine deaminase: pgeF.
  Inosine <=> Hypoxanthine. Inosine + Orthophosphate <=> Hypoxanthine + alpha-D-Ribose 1-phosphate (R01863, EC 2.4.2.1). Catalysed by purine-nucleoside phosphorylase: QJR73_07450; purine-nucleoside/S-methyl-5'-thioadenosine phosphorylase / adenosine deaminase: pgeF.
  Hypoxanthine => Xanthine. Hypoxanthine + NAD+ + H2O <=> Xanthine + NADH + H+ (R01768, EC 1.17.1.4). Catalysed by xanthine dehydrogenase molybdenum-binding subunit: xdhA; xanthine dehydrogenase FAD-binding subunit: xdhB.
  D-Ribose 5-phosphate => 5-Phospho-alpha-D-ribose 1-diphosphate. ATP + D-Ribose 5-phosphate <=> AMP + 5-Phospho-alpha-D-ribose 1-diphosphate (R01049, EC 2.7.6.1). Catalysed by ribose-phosphate pyrophosphokinase: QJR73_02345, QJR73_07190.
  1-(5'-Phosphoribosyl)-5-amino-4-imidazolecarboxamide <=> 5-Amino-4-imidazolecarboxyamide. 1-(5'-Phosphoribosyl)-5-amino-4-imidazolecarboxamide + Diphosphate <=> 5-Amino-4-imidazolecarboxyamide + 5-Phospho-alpha-D-ribose 1-diphosphate (R04378, EC 2.4.2.7). Catalysed by adenine phosphoribosyltransferase: QJR73_09085.
  Adenine => Hypoxanthine. Adenine + H2O <=> Hypoxanthine + Ammonia (R01244, EC 3.5.4.2). Catalysed by adenine deaminase: ade (QJR73_02490).
  Hypoxanthine => IMP. IMP + Diphosphate <=> Hypoxanthine + 5-Phospho-alpha-D-ribose 1-diphosphate (R01132, EC 2.4.2.8). Catalysed by hypoxanthine phosphoribosyltransferase: hpt (QJR73_00165).
  Adenine <=> Deoxyadenosine. Deoxyadenosine + Orthophosphate <=> Adenine + 2-Deoxy-D-ribose 1-phosphate (R02557, EC 2.4.2.1). Catalysed by purine-nucleoside phosphorylase: QJR73_07450.
  dAMP <=> dADP. ATP + dAMP <=> ADP + dADP (R01547, EC 2.7.4.3). Catalysed by adenylate kinase: QJR73_02760.
  Deoxyadenosine => Deoxyinosine. Deoxyadenosine + H2O <=> Deoxyinosine + Ammonia (R02556, EC 3.5.4.4). Catalysed by adenosine deaminase: add.
  Deoxyinosine <=> Hypoxanthine. Deoxyinosine + Orthophosphate <=> Hypoxanthine + 2-Deoxy-D-ribose 1-phosphate (R02748, EC 2.4.2.1). Catalysed by purine-nucleoside phosphorylase: QJR73_07450.
  AMP <=> Adenine. AMP + Diphosphate <=> Adenine + 5-Phospho-alpha-D-ribose 1-diphosphate (R00190, EC 2.4.2.7). Catalysed by adenine phosphoribosyltransferase: QJR73_09085.
  Adenosine <=> Adenine. Adenosine + Orthophosphate <=> Adenine + alpha-D-Ribose 1-phosphate (R01561, EC 2.4.2.1). Catalysed by purine-nucleoside phosphorylase: QJR73_07450; purine-nucleoside/S-methyl-5'-thioadenosine phosphorylase / adenosine deaminase: pgeF.
  Xanthine => Xanthosine 5'-phosphate. Xanthosine 5'-phosphate + Diphosphate <=> Xanthine + 5-Phospho-alpha-D-ribose 1-diphosphate (R02142, EC 2.4.2.22, 2.4.2.8). Catalysed by hypoxanthine phosphoribosyltransferase: hpt; xanthine phosphoribosyltransferase: QJR73_12625.
  Xanthosine <=> Xanthine. Xanthosine + Orthophosphate <=> Xanthine + alpha-D-Ribose 1-phosphate (R02297, EC 2.4.2.1). Catalysed by purine-nucleoside phosphorylase: QJR73_07450.
  Urea => HCO3- + Ammonia. Urea + 2 H2O <=> HCO3- + 2 Ammonia (R13420, EC 3.5.1.5). Catalysed by urease subunit alpha: ureC (QJR73_11430); urease subunit beta: QJR73_11435; urease subunit gamma: QJR73_11440.
  Carbamoyl phosphate => HCO3- + Ammonia. ATP + Ammonia + HCO3- <=> ADP + Carbamoyl phosphate + H2O (R00150, EC 2.7.2.2). Catalysed by carbamate kinase: arcC (QJR73_10755).
  ADP => dADP. dADP + Thioredoxin disulfide + H2O <=> Thioredoxin + ADP (R02017, EC 1.17.4.1). Catalysed by ribonucleoside-diphosphate reductase alpha chain: QJR73_13745; ribonucleoside-diphosphate reductase beta chain: QJR73_13740.
  ATP => 3',5'-Cyclic AMP. ATP <=> 3',5'-Cyclic AMP + Diphosphate (R00089, EC 4.6.1.1). Catalysed by adenylate cyclase: QJR73_11600.
  ATP => dATP. ATP + Formate <=> dATP + CO2 + H2O (R11634, EC 1.1.98.6). Catalysed by ribonucleoside-triphosphate reductase (formate): nrdD (QJR73_09785), nrdD (QJR73_11875).
  Guanine => GMP. GMP + Diphosphate <=> Guanine + 5-Phospho-alpha-D-ribose 1-diphosphate (R01229, EC 2.4.2.22, 2.4.2.8). Catalysed by hypoxanthine phosphoribosyltransferase: hpt; xanthine phosphoribosyltransferase: QJR73_12625.
  GDP => dGDP. dGDP + Thioredoxin disulfide + H2O <=> GDP + Thioredoxin (R02019, EC 1.17.4.1). Catalysed by ribonucleoside-diphosphate reductase alpha chain: QJR73_13745; ribonucleoside-diphosphate reductase beta chain: QJR73_13740.
  dGTP => dGMP. dGTP + H2O <=> dGMP + Diphosphate (R01855, EC 3.6.1.-). Catalysed by XTP/dITP diphosphohydrolase: rdgB (QJR73_12640).
  dGMP <=> dGDP. ATP + dGMP <=> ADP + dGDP (R02090, EC 2.7.4.8). Catalysed by guanylate kinase: gmk.
  N6-Succino-2-amino-2'-deoxyadenylate => dZMP. N6-Succino-2-amino-2'-deoxyadenylate <=> dZMP + Fumarate (R12851, EC 4.3.2.2). Catalysed by adenylosuccinate lyase: purB.
  dZMP => dZDP. dZMP + ATP <=> dZDP + ADP (R12852, EC 2.7.4.8). Catalysed by guanylate kinase: gmk.
  Deoxyguanosine <=> Guanine. Deoxyguanosine + Orthophosphate <=> Guanine + 2-Deoxy-D-ribose 1-phosphate (R01969, EC 2.4.2.1). Catalysed by purine-nucleoside phosphorylase: QJR73_07450.
  dGTP => Deoxyguanosine. dGTP + H2O <=> Deoxyguanosine + Triphosphate (R01856, EC 3.1.5.1). Catalysed by dGTPase: QJR73_05335.
  GTP => Guanosine 3'-diphosphate 5'-triphosphate. ATP + GTP <=> AMP + Guanosine 3'-diphosphate 5'-triphosphate (R00429, EC 2.7.6.5). Catalysed by GTP diphosphokinase / guanosine-3',5'-bis(diphosphate) 3'-diphosphatase: QJR73_05950; GTP pyrophosphokinase: QJR73_12165, QJR73_06225.
  Guanosine 3'-diphosphate 5'-triphosphate <=> Guanosine 3',5'-bis(diphosphate). Guanosine 3'-diphosphate 5'-triphosphate + H2O <=> Guanosine 3',5'-bis(diphosphate) + Orthophosphate (R03409, EC 3.6.1.11, 3.6.1.40). Catalysed by exopolyphosphatase / guanosine-5'-triphosphate,3'-diphosphate pyrophosphatase: QJR73_05585.
  Guanosine 3',5'-bis(diphosphate) <=> GDP. Guanosine 3',5'-bis(diphosphate) + H2O <=> GDP + Diphosphate (R00336, EC 3.1.7.2). Catalysed by GTP diphosphokinase / guanosine-3',5'-bis(diphosphate) 3'-diphosphatase: QJR73_05950.
  GTP => 3',5'-Cyclic GMP. GTP <=> 3',5'-Cyclic GMP + Diphosphate (R00434, EC 4.6.1.1). Catalysed by adenylate cyclase: QJR73_11600.
  GTP => dGTP. GTP + Formate <=> dGTP + CO2 + H2O (R11633, EC 1.1.98.6). Catalysed by ribonucleoside-triphosphate reductase (formate): nrdD.
  ITP => IMP. ITP + H2O <=> IMP + Diphosphate (R00720, EC 3.6.1.66). Catalysed by XTP/dITP diphosphohydrolase: rdgB.
  ADP-ribose => D-Ribose 5-phosphate. ADP-ribose + H2O <=> AMP + D-Ribose 5-phosphate (R01054, EC 3.6.1.13, 3.6.1.-). Catalysed by ADP-ribose diphosphatase: QJR73_00620.
  alpha-D-Ribose 1-phosphate <=> D-Ribose 5-phosphate (R01057, EC 5.4.2.2, 5.4.2.7). Catalysed by phosphoglucomutase: QJR73_03735; phosphopentomutase: QJR73_07455.
  XTP => Xanthosine 5'-phosphate. XTP + H2O <=> Xanthosine 5'-phosphate + Diphosphate (R02720, EC 3.6.1.66). Catalysed by XTP/dITP diphosphohydrolase: rdgB.
  dITP => 2'-Deoxyinosine 5'-phosphate. dITP + H2O <=> 2'-Deoxyinosine 5'-phosphate + Diphosphate (R03531, EC 3.6.1.66). Catalysed by XTP/dITP diphosphohydrolase: rdgB.

Name of this pathway: Purine metabolism - Lachnoanaerobaculum gingivalis
KEGG pathway lgg00230
Class: Metabolism > Nucleotide metabolism

## Modules complete in this genome
  PRPP biosynthesis, ribose-5P => PRPP (M00005)
